Organism: Salvia bowleyana
Source: MapMan bin assignment (PLAZA 5.0)

Genes assigned to this bin (2):
- SalBow3G3621
- SalBow3G4476

MapMan bin: Protein homeostasis > ubiquitin-proteasome system > ubiquitin-fold protein conjugation > SUMO conjugation (sumoylation) > SUMO E3 ligase activities > E3 ligase (SIZ1)
Identifier: 19.2.2.2.4.1
Parent bin: Protein homeostasis > ubiquitin-proteasome system > ubiquitin-fold protein conjugation > SUMO conjugation (sumoylation) > SUMO E3 ligase activities
